Aggregatilineales bacterium SYSU G02658

Carbohydrate-active enzymes of this genome, by CAZy family (locus or protein name [GenBank protein]).
Taxonomy ID: 3117437
Lineage: cellular organisms; Bacteria; Bacillati; Chloroflexota; Anaerolineae; Aggregatilineales; unclassified Aggregatilineales
Glycoside Hydrolases (GH) in 51 proteins; GlycosylTransferases (GT) in 70 proteins; Carbohydrate Esterases (CE) in 3 proteins; Carbohydrate-Binding Modules (CBM) in 17 proteins

GH1 (1): VZO05_14405 [XWX03695.1]
GH2 (1): VZO05_16245 [XWX05531.1]
GH3 (3): VZO05_07380 [XWX05374.1]; VZO05_04625 (fragment) [XWX04838.1]; VZO05_11645 (NagZ) [XWX03155.1]
GH4 (2): VZO05_00265 [XWX03987.1]; VZO05_15725 [XWX05609.1]
GH5 (2): VZO05_11870 [XWX03198.1]; VZO05_03340 (fragment) [XWX04585.1]
GH13 (6): VZO05_02715 [XWX04469.1]; VZO05_16515 [XWX05585.1]; VZO05_01140 [XWX04162.1]; VZO05_02645 [XWX04456.1]; VZO05_10720 (fragment) [XWX05492.1]; VZO05_15840 [XWX05630.1]
GH20 (1): VZO05_15895 [XWX05641.1]
GH23 (1): VZO05_08700 [XWX02585.1]
GH31 (1): VZO05_05270 [XWX04961.1]
GH35 (1): VZO05_15730 [XWX05610.1]
GH36 (1): VZO05_16240 [XWX05530.1]
GH38 (2): VZO05_04620 [XWX04837.1]; VZO05_15890 [XWX05640.1]
GH39 (11): VZO05_00540 [XWX04042.1]; VZO05_05750 [XWX05054.1]; VZO05_07040 [XWX05307.1]; VZO05_08470 [XWX02540.1]; VZO05_04510 [XWX04816.1]; VZO05_14745 [XWX03763.1]; VZO05_09905 [XWX02823.1]; VZO05_06465 [XWX05195.1]; VZO05_09915 [XWX02825.1]; VZO05_07005 [XWX05300.1]; VZO05_09920 [XWX02826.1]
GH57 (1): VZO05_08650 [XWX02575.1]
GH65 (2): VZO05_01170 [XWX04168.1]; VZO05_16345 [XWX05551.1]
GH77 (1): VZO05_09755 (MalQ) [XWX02794.1]
GH99 (1): VZO05_02050 [XWX04339.1]
GH130 (2): VZO05_08205 [XWX02487.1]; VZO05_08230 [XWX02492.1]
GH171 (1): VZO05_11640 [XWX03154.1]
GH172 (1): VZO05_04595 [XWX04832.1]
GHnc (2): VZO05_14785 [XWX03771.1]; VZO05_07615 [XWX05419.1]
GT1 (1): VZO05_08845 [XWX02614.1]
GT2 (25): VZO05_15870 [XWX05636.1]; VZO05_11380 [XWX03103.1]; VZO05_03515 [XWX04620.1]; VZO05_15880 [XWX05638.1]; VZO05_11755 [XWX03176.1]; VZO05_03510 [XWX04619.1]; VZO05_02550 [XWX04438.1]; VZO05_06365 [XWX05175.1]; VZO05_02555 [XWX04439.1]; VZO05_10455 [XWX02924.1]; VZO05_10460 [XWX02925.1]; VZO05_10660 [XWX02964.1]; VZO05_03100 [XWX04542.1]; VZO05_04780 [XWX04867.1]; VZO05_06830 [XWX05267.1]; VZO05_12470 [XWX03316.1]; VZO05_09720 [XWX02787.1]; VZO05_16215 [XWX05526.1]; VZO05_03350 [XWX04587.1]; VZO05_10230 [XWX02882.1]; VZO05_12005 [XWX03225.1]; VZO05_01095 [XWX04153.1]; VZO05_14655 [XWX03745.1]; VZO05_09150 [XWX02674.1]; VZO05_00300 [XWX03994.1]
GT4 (28): VZO05_02540 [XWX04436.1]; VZO05_13535 [XWX03522.1]; VZO05_04495 [XWX04813.1]; VZO05_11470 [XWX03121.1]; VZO05_15285 [XWX03867.1]; VZO05_13480 [XWX03512.1]; VZO05_12365 [XWX03295.1]; VZO05_10920 [XWX03014.1]; VZO05_06225 [XWX05147.1]; VZO05_04500 [XWX04814.1]; VZO05_10225 [XWX02881.1]; VZO05_10235 [XWX02883.1]; VZO05_14705 [XWX03755.1]; VZO05_12085 [XWX03241.1]; VZO05_08610 (fragment) [XWX05490.1]; VZO05_12910 [XWX03402.1]; VZO05_09940 [XWX02830.1]; VZO05_12525 [XWX03327.1]; VZO05_05770 [XWX05058.1]; VZO05_16210 [XWX05525.1]; VZO05_14950 [XWX03800.1]; VZO05_07165 [XWX05332.1]; VZO05_02060 [XWX04341.1]; VZO05_02830 [XWX04492.1]; VZO05_10865 [XWX03003.1]; VZO05_10490 [XWX02930.1]; VZO05_12080 [XWX03240.1]; VZO05_14430 [XWX03700.1]
GT5 (1): VZO05_08655 [XWX02576.1]
GT9 (2): VZO05_14445 (fragment) [XWX03703.1]; VZO05_04490 [XWX04812.1]
GT9+GT26 (1): VZO05_02310 [XWX04390.1]
GT28 (3): VZO05_09305 [XWX02705.1]; VZO05_02335 [XWX04395.1]; VZO05_12500 [XWX03322.1]
GT35 (1): VZO05_08710 (GlgP) [XWX02587.1]
GT51 (3): VZO05_14875 [XWX03785.1]; VZO05_12170 [XWX03258.1]; VZO05_01200 [XWX04174.1]
GT81 (1): VZO05_01635 [XWX04259.1]
GT119 (3): VZO05_07440 [XWX05386.1]; VZO05_09310 [XWX02706.1]; VZO05_04715 [XWX04854.1]
CE7 (1): VZO05_13395 [XWX03495.1]
CE9 (1): VZO05_16365 (NagA) [XWX05555.1]
CE14 (1): VZO05_08820 [XWX02609.1]
CBM34+GH13 (1): VZO05_09760 [XWX02795.1]
CBM48+GH13 (4): VZO05_05145 (GlgB) [XWX04937.1]; VZO05_09945 (GlgX) [XWX02831.1]; VZO05_02530 (PulA) [XWX04434.1]; VZO05_10305 [XWX02894.1]
CBM50 (4): VZO05_12515 [XWX03325.1]; VZO05_13285 [XWX03473.1]; VZO05_05545 [XWX05015.1]; VZO05_10850 [XWX03000.1]
CBM50+CBM50 (3): VZO05_01775 [XWX04287.1]; VZO05_07510 [XWX05399.1]; VZO05_05275 [XWX04962.1]
CBM50+CBM50+CBM50 (2): VZO05_05285 [XWX04964.1]; VZO05_06520 [XWX05206.1]
CBM50+CBM50+CBM50+CBM50 (1): VZO05_09400 [XWX02724.1]
CBM50+CBM50+GH39 (1): VZO05_05000 [XWX04909.1]
CBM50+CBM50+GHnc (1): VZO05_13455 [XWX03507.1]